Organism: Desulfurella acetivorans A63, genome GCA_000517565.1 (Campylobacterota); 8 of 24 orthologous groups of one pathway present.

- CysG, Uroporphyrinogen-III C-methyltransferase (COG0007; EC 2.1.1.107): DESACE_07230 (AHF98104.1, 405 aa)
  uroporphyrinogen III + 2 S-adenosyl-L-methionine = precorrin-2 + 2 S-adenosyl-L-homocysteine + H(+)
- CobB, Cobyrinic acid a,c-diamide synthase (COG1797; EC 6.3.5.9;EC6.3.5.11): DESACE_07155 (AHF98096.1, 370 aa), DESACE_07160 (AHF98097.1, 88 aa)
  hydrogenobyrinate + 2 L-glutamine + 2 ATP + 2 H2O = hydrogenobyrinate a,c-diamide + 2 L-glutamate + 2 ADP + 2 phosphate + 2 H(+); cob(II)yrinate + 2 L-glutamine + 2 ATP + 2 H2O = cob(II)yrinate a,c diamide + 2 L-glutamate + 2 ADP + 2 phosphate + 2 H(+)
- BtuR, ATP:corrinoid adenosyltransferase (COG2109; EC 2.5.1.17): DESACE_07835 (AHF97420.1, 174 aa)
  (1) 2 cob(II)alamin + reduced [electron-transfer flavoprotein] + 2 ATP = 2 adenosylcob(III)alamin + 2 triphosphate + oxidized [electron-transfer flavoprotein] + 3 H(+). (2) 2 cob(II)yrinate a,c diamide + reduced [electron-transfer flavoprotein] + 2 ATP = 2 adenosylcob(III)yrinate a,c-diamide + 2 triphosphate + oxidized [electron-transfer flavoprotein] + 3 H(+)
- CobQ, Cobyric acid synthase (COG1492; EC 6.3.5.10): DESACE_04720 (AHF97045.1, 451 aa)
  adenosylcob(III)yrinate a,c-diamide + 4 L-glutamine + 4 ATP + 4 H2O = adenosylcob(III)yrate + 4 L-glutamate + 4 ADP + 4 phosphate + 4 H(+)
- CbiB, Cobalamin biosynthesis protein CobD/CbiB (COG1270; EC 6.3.1.10): DESACE_04725 (AHF97046.1, 309 aa)
  (1) (R)-1-aminopropan-2-yl phosphate + adenosylcob(III)yrate + ATP = adenosylcob(III)inamide phosphate + ADP + phosphate + H(+). (2) (R)-1-aminopropan-2-ol + adenosylcob(III)yrate + ATP = adenosylcob(III)inamide + ADP + phosphate + H(+)
- CobU, Adenosyl cobinamide kinase/adenosyl cobinamide phosphate guanylyltransferase (COG2087; EC 2.7.7.62;EC 2.7.1.156): DESACE_04730 (AHF97047.1, 162 aa)
  adenosylcob(III)inamide phosphate + GTP + H(+) = adenosylcob(III)inamide-GDP + diphosphate; (1) adenosylcob(III)inamide + GTP = adenosylcob(III)inamide phosphate + GDP + H(+). (2) adenosylcob(III)inamide + ATP = adenosylcob(III)inamide phosphate + ADP + H(+)
- CobS, Cobalamin synthase CobS (adenosylcobinamide-GDP ribazoletransferase) (COG0368; EC 2.7.8.26): DESACE_04735 (AHF97927.1, 246 aa)
  (1) alpha-ribazole + adenosylcob(III)inamide-GDP = adenosylcob(III)alamin + GMP + H(+). (2) alpha-ribazole 5'-phosphate + adenosylcob(III)inamide-GDP = adenosylcob(III)alamin 5'-phosphate + GMP + H(+)
- CobT, NaMN:DMB phosphoribosyltransferase (COG2038; EC 2.4.2.21): DESACE_03985 (AHF96959.1, 357 aa)
  5,6-dimethylbenzimidazole + nicotinate beta-D-ribonucleotide = alpha-ribazole 5'-phosphate + nicotinate + H(+)
Not found in this genome: CobF (COG2243), CobJ (COG1010), CobM (COG2875), CobK (COG2099), CobL (COG2241), CobL (COG2242), CobH (COG2082), CobN (COG1429), CobT2 (COG4547), PduO (COG2096), CobY (COG2266), CbiK (COG4822), SirB (COG2138), CbiG (COG2073), CbiD (COG1903), CbiZ (COG1865)

Pathway or system: Cobalamine/B12 biosynthesis.
